Pyrimidine synthesis in Kallipyga massiliensis ph2
Subsystem of AGORA2 Kallipyga massiliensis ph2, a genome-scale metabolic model of Kallipyga massiliensis ph2, version 2.01. It holds 13 reactions and 17 genes.
Reactions are grouped by the subsystem they have in other AGORA2 strains.

1. Carbamoyl-Phosphate Synthase (Glutamine-Hydrolysing) (CBPS), EC 6.3.5.5
   2 ATP + L-glutamine + H2O + Bicarbonate -> 2 ADP + Carbamoyl phosphate + L-glutamate + 2 H+ + phosphate  (cytoplasm)
   Genes: g.206992.CDS.1291
   Rhea 18636; KEGG R00575; MetaNetX MNXR96485

2. aspartate carbamoyltransferase (ASPCT), EC 2.1.3.2
   L-aspartate + Carbamoyl phosphate -> N-Carbamoyl-L-aspartate + H+ + phosphate  (cytoplasm)
   Genes: g.206992.CDS.99 or g.206992.CDS.404
   Rhea 20016; KEGG R01397; MetaNetX MNXR96080

3. Dihydroorotase (DHORTS), EC 3.5.2.3
   (S)-dihydroorotate + H2O <-> N-Carbamoyl-L-aspartate + H+  (cytoplasm)
   Genes: g.206992.CDS.945 or g.206992.CDS.772
   Rhea 24299; KEGG R01993; MetaNetX MNXR97428

4. CTP Synthase (Glutamine) (CTPS2), EC 6.3.4.2
   ATP + L-glutamine + H2O + UTP -> ADP + CTP + L-glutamate + 2 H+ + phosphate  (cytoplasm)
   Genes: g.206992.CDS.1291
   Rhea 26429; KEGG R00573; MetaNetX MNXR96945

5. dihydoorotic acid dehydrogenase (quinone8) (DHORD2), EC 1.3.5.2
   (S)-dihydroorotate + Ubiquinone-8 -> Orotate + Ubiquinol-8  (cytoplasm)
   Genes: g.206992.CDS.782 and g.206992.CDS.97
   MetaNetX MNXR68704

6. Orotidine-5-phosphate pyrophosphate phosphoribosyltransferase (OROTPT), EC 2.4.2.10
   Orotate + 5-Phospho-alpha-D-ribose 1-diphosphate -> Orotidine 5-phosphate + Diphosphate  (cytoplasm)
   Genes: g.206992.CDS.304 or g.206992.CDS.272
   MetaNetX MNXR69599

7. Orotidine-5-Phosphate Decarboxylase (OMPDC), EC 4.1.1.23
   H+ + Orotidine 5-phosphate -> CO2 + UMP  (cytoplasm)
   Genes: g.206992.CDS.929
   Rhea 11599; KEGG R00965; MetaNetX MNXR102190

8. dihydroorotic acid (menaquinone-8) (DHORD5), EC 1.3.5.2
   (S)-dihydroorotate + Menaquinone 8 -> Menaquinol 8 + Orotate  (cytoplasm)
   Genes: g.206992.CDS.97 and g.206992.CDS.782
   MetaNetX MNXR26702

9. thymidine kinase GTPThymidine (TMDK2), EC 2.7.1.21
   GTP + Thymidine -> dTMP + GDP + H+  (cytoplasm)

10. Uridine Kinase (ATP:Uridine) (URIK1), EC 2.7.1.213, 2.7.1.48
   ATP + Uridine -> ADP + H+ + UMP  (cytoplasm)
   Genes: g.206992.CDS.1317
   KEGG R00964; MetaNetX MNXR105162

11. uridine kinase (GTP:Uridine) (URIK2), EC 2.7.1.48
   GTP + Uridine -> GDP + H+ + UMP  (cytoplasm)
   Genes: g.206992.CDS.1317
   KEGG R00968; MetaNetX MNXR105163

12. uridine kinase (ITP:Uridine) (URIK3), EC 2.7.1.48
   ITP(3-) + Uridine -> H+ + IDP(3-) + UMP  (cytoplasm)
   Genes: g.206992.CDS.1317
   KEGG R00970; MetaNetX MNXR105164

13. yUMP synthetase (YUMPS), EC 4.2.1.70
   alpha-D-Ribose 5-phosphate + uracil <-> H2O + Pseudouridine 5-phosphate  (cytoplasm)
   Genes: (g.206992.CDS.1409 and g.206992.CDS.1384) or (g.206992.CDS.1554 and g.206992.CDS.1381 and unknown genes and g.206992.CDS.462 and g.206992.CDS.1347)
   MetaNetX MNXR70083

Genes: g.206992.CDS.99, g.206992.CDS.404, g.206992.CDS.1291, g.206992.CDS.782, g.206992.CDS.97, g.206992.CDS.945, g.206992.CDS.772, g.206992.CDS.929, g.206992.CDS.304, g.206992.CDS.272, g.206992.CDS.1317, g.206992.CDS.1409, g.206992.CDS.1384, g.206992.CDS.1554, g.206992.CDS.1381, g.206992.CDS.462, g.206992.CDS.1347